Organism: Rubripirellula amarantea. Proteins placed by automatic annotation (unreviewed entries).

Member: UDP-glucose 4-epimerase (EC 5.1.3.2). Genes: galE (Pla22_05050, A0A5C5WQQ9)
  UDP-alpha-D-glucose = UDP-alpha-D-galactose [RHEA:22168]

Pathway: galactose metabolism (carbohydrate metabolism) in Rubripirellula amarantea.
